Organism: Bulleidia extructa W1219. Proteins placed by automatic annotation (unreviewed entries).

Sub-pathway: acetyl-CoA from acetate
Step 1 of 2: acetate kinase (EC 2.7.2.1). Genes: ackA (HMPREF9013_0381, D2MPZ1)
  acetate + ATP = acetyl phosphate + ADP [RHEA:11352]

Pathway: acetyl-CoA biosynthesis (metabolic intermediate biosynthesis) in Bulleidia extructa W1219.
